# Glyma.06G040900 targets

Organism: Glycine max
Source: PlantRegMap
Method: promoter motif matches that lie in conserved elements or pass the FunTFBS conservation filter

Targets with a functional binding site (FunTFBS) (67):
Glyma.11G037800 Glyma.03G103600 Glyma.16G178800 Glyma.14G219700 Glyma.08G175500 Glyma.06G289000 Glyma.17G224900 Glyma.07G120400 Glyma.20G197100 Glyma.06G275500 Glyma.16G094600 Glyma.09G072100 Glyma.15G139300 Glyma.03G086200 Glyma.11G030500 Glyma.05G113900 Glyma.19G033500 Glyma.13G176300 Glyma.06G062400 Glyma.15G014400 Glyma.10G029600 Glyma.07G043600 Glyma.18G109300 Glyma.19G042500 Glyma.11G173100
Glyma.U012100 Glyma.13G254900 Glyma.16G206200 Glyma.08G186200 Glyma.19G172200 Glyma.06G110400 Glyma.09G131500 Glyma.06G075000 Glyma.06G157800 Glyma.08G334900 Glyma.02G176100 Glyma.18G285100 Glyma.15G250500 Glyma.12G166200 Glyma.20G021900 Glyma.19G229700 Glyma.16G123700 Glyma.05G029900 Glyma.13G359500 Glyma.14G007700 Glyma.05G118300 Glyma.03G171100 Glyma.11G176300 Glyma.04G052000 Glyma.13G066500
Glyma.04G036600 Glyma.04G073900 Glyma.01G211200 Glyma.10G193200 Glyma.13G311600 Glyma.03G222000 Glyma.15G180900 Glyma.12G239500 Glyma.12G078100 Glyma.08G175900 Glyma.13G116600 Glyma.15G059900 Glyma.10G198200 Glyma.08G332900 Glyma.09G107000 Glyma.12G095700 Glyma.12G190100

Targets with a motif in a conserved element (266):
Glyma.01G048700, Glyma.01G053000, Glyma.01G066900, Glyma.01G067000, Glyma.01G091900, Glyma.01G117700, Glyma.01G154500, Glyma.01G217400, Glyma.01G220600, Glyma.01G229500, Glyma.01G241500, Glyma.02G009000, Glyma.02G013500, Glyma.02G066200, Glyma.02G072000, Glyma.02G096700, Glyma.02G108300, Glyma.02G119800, Glyma.02G123700, Glyma.02G157400, Glyma.02G206100, Glyma.02G242000, Glyma.02G244300, Glyma.02G250700, Glyma.02G302500,
Glyma.02G305600, Glyma.02G306700, Glyma.03G018100, Glyma.03G055600, Glyma.03G059700, Glyma.03G064000, Glyma.03G105600, Glyma.03G105800, Glyma.03G107000, Glyma.03G130700, Glyma.03G136400, Glyma.03G157300, Glyma.03G164200, Glyma.03G198300, Glyma.03G216900, Glyma.03G230900, Glyma.03G262800, Glyma.04G038500, Glyma.04G048200, Glyma.04G071900, Glyma.04G105300, Glyma.04G136700, Glyma.04G154400, Glyma.04G215200, Glyma.04G219100,
Glyma.05G007400, Glyma.05G013800, Glyma.05G028100, Glyma.05G031000, Glyma.05G032700, Glyma.05G049300, Glyma.05G051600, Glyma.05G074900, Glyma.05G082800, Glyma.05G097500, Glyma.05G138600, Glyma.05G149900, Glyma.05G179700, Glyma.05G198600, Glyma.05G199300, Glyma.05G203700, Glyma.06G000900, Glyma.06G001000, Glyma.06G048200, Glyma.06G049500, Glyma.06G049700, Glyma.06G073200, Glyma.06G122900, Glyma.06G140800, Glyma.06G146700,
Glyma.06G169100, Glyma.06G178000, Glyma.06G180200, Glyma.06G244300, Glyma.06G285600, Glyma.06G315300, Glyma.06G318200, Glyma.07G018000, Glyma.07G057200, Glyma.07G061500, Glyma.07G080300, Glyma.07G092100, Glyma.07G114700, Glyma.07G123900, Glyma.07G125300, Glyma.07G136500, Glyma.07G137400, Glyma.07G140600, Glyma.07G152100, Glyma.07G154400, Glyma.07G168700, Glyma.07G175200, Glyma.07G192700, Glyma.07G220200, Glyma.07G243700,
Glyma.08G065200, Glyma.08G106600, Glyma.08G148500, Glyma.08G220200, Glyma.08G226900, Glyma.08G243500, Glyma.08G247300, Glyma.08G248500, Glyma.08G283900, Glyma.08G302300, Glyma.08G334100, Glyma.08G354700, Glyma.08G356400, Glyma.08G358300, Glyma.09G073000, Glyma.09G073700, Glyma.09G074500, Glyma.09G109200, Glyma.09G109500, Glyma.09G137600, Glyma.09G146100, Glyma.09G161000, Glyma.09G161500, Glyma.09G169700, Glyma.09G231000,
Glyma.09G278300, Glyma.10G002500, Glyma.10G014200, Glyma.10G020600, Glyma.10G037700, Glyma.10G124000, Glyma.10G127000, Glyma.10G135100, Glyma.10G180600, Glyma.10G221000, Glyma.10G237800, Glyma.10G258900, Glyma.10G266700, Glyma.10G283600, Glyma.10G294900, Glyma.11G012300, Glyma.11G025700, Glyma.11G029200, Glyma.11G086800, Glyma.11G097300, Glyma.11G097600, Glyma.11G117800, Glyma.11G130500, Glyma.11G136000, Glyma.11G140500,
Glyma.11G186500, Glyma.11G208000, Glyma.11G212400, Glyma.11G223000, Glyma.11G246600, Glyma.11G252600, Glyma.12G013100, Glyma.12G023300, Glyma.12G043200, Glyma.12G059700, Glyma.12G064000, Glyma.12G073100, Glyma.12G078400, Glyma.12G116900, Glyma.12G162600, Glyma.12G188800, Glyma.12G207000, Glyma.12G207100, Glyma.12G228800, Glyma.13G028300, Glyma.13G029100, Glyma.13G036800, Glyma.13G095300, Glyma.13G143700, Glyma.13G147400,
Glyma.13G202600, Glyma.13G233300, Glyma.13G243500, Glyma.13G244500, Glyma.13G255700, Glyma.14G006400, Glyma.14G056200, Glyma.14G070900, Glyma.14G103000, Glyma.14G115300, Glyma.14G121900, Glyma.14G124200, Glyma.14G147300, Glyma.14G161800, Glyma.14G164500, Glyma.14G183100, Glyma.14G205400, Glyma.14G214800, Glyma.15G007400, Glyma.15G024000, Glyma.15G045300, Glyma.15G070200, Glyma.15G077800, Glyma.15G120900, Glyma.15G224800,
Glyma.15G246900, Glyma.15G252700, Glyma.15G271500, Glyma.16G002500, Glyma.16G030000, Glyma.16G088000, Glyma.16G121200, Glyma.16G152800, Glyma.16G164700, Glyma.16G196200, Glyma.16G210300, Glyma.16G210400, Glyma.16G217700, Glyma.16G219400, Glyma.17G094000, Glyma.17G096800, Glyma.17G097300, Glyma.17G133600, Glyma.17G139500, Glyma.17G150500, Glyma.17G178000, Glyma.17G190300, Glyma.17G209200, Glyma.17G233200, Glyma.17G253300,
Glyma.17G255800, Glyma.18G006700, Glyma.18G067300, Glyma.18G067800, Glyma.18G074100, Glyma.18G128900, Glyma.18G156400, Glyma.18G160300, Glyma.18G169300, Glyma.18G170900, Glyma.18G268700, Glyma.19G009700, Glyma.19G040600, Glyma.19G081300, Glyma.19G143900, Glyma.19G149500, Glyma.19G165600, Glyma.19G194700, Glyma.19G196200, Glyma.19G237500, Glyma.20G015900, Glyma.20G018500, Glyma.20G029600, Glyma.20G037800, Glyma.20G075500,
Glyma.20G079700, Glyma.20G081500, Glyma.20G091200, Glyma.20G096400, Glyma.20G162000, Glyma.20G193200, Glyma.20G193300, Glyma.20G202500, Glyma.20G209900, Glyma.20G213900, Glyma.U003300, Glyma.U021700, Glyma.U025200, Glyma.U027600, Glyma.U029400, Glyma.U029800
